EMBL GEMs Geobacter uraniireducens Rf4: Methylglyoxal Metabolism
Organism: Geobacter uraniireducens Rf4
3 reactions and 2 genes.
The model file names no subsystems; reactions are grouped by the subsystem or pathway that their identifiers have in BiGG, VMH, KEGG or MetaCyc, so a group may be only a fragment of its pathway.

1. Hydroxyacylglutathione hydrolase (GLYOX), EC 3.1.2.6
   H2O + (R)-S-Lactoylglutathione -> Reduced glutathione + H+ + D-Lactate  (cytosol)
   Genes: WP_011939769.1 or WP_011940330.1

2. Methylglyoxal synthase (MGSA), EC 4.2.3.3
   Dihydroxyacetone phosphate -> Methylglyoxal + Phosphate  (cytosol)
   Genes: none (spontaneous)

3. L-Lactaldehyde:NADP+ 1-oxidoreductase (LALDO3), EC 1.2.1.49
   H+ + Methylglyoxal + NADPH -> L-Lactaldehyde + NADP+  (cytosol)

Genes: WP_011939769.1, WP_011940330.1